A KEGG organism pathway
Organism: Vulpes lagopus (Arctic fox) (Eukaryotes > Animals > Mammals > Carnivora)
The steps and any description are KEGG's general ones. This genome's genes are matched to them by orthology.

Interactions and regulation (reference wiring, genes placed by orthology):
  COL1A1 group (COL1A1, COL1A2, COL2A1, COL4A2, COL4A1, COL4A5, COL4A6, COL4A4, COL4A3, COL6A5, COL6A6, COL6A2, COL6A1, COL6A3, COL9A3, COL9A2, COL9A1, 121478899 [COL6A]) activates the complex of ITGB1 + ITGA1.
  LAMC1 group (LAMC1, LAMB1, LAMA2, LAMA1, LAMA5, LAMA3, LAMA4, LAMB2, LAMB3, LAMB4, LAMC2, LAMC3) activates the complex of ITGB1 + ITGA1.
  COL1A1 group activates the complex of ITGA2 + ITGB1.
  LAMC1 group activates the complex of ITGA2 + ITGB1.
  FN1 activates the complex of ITGA8 + ITGB1.
  VTN activates the complex of ITGA8 + ITGB1.
  TNN group (TNN, TNC, TNR, TNXB) activates the complex of ITGA8 + ITGB1.
  The complex of NPNT + FREM1/FREM2 + FRAS1 activates the complex of ITGA8 + ITGB1.
  VTN activates the complex of ITGAV + ITGB3.
  FN1 activates the complex of ITGAV + ITGB3.
  VWF activates the complex of ITGAV + ITGB3.
  SPP1 activates the complex of ITGAV + ITGB3.
  IBSP activates the complex of ITGAV + ITGB3.
  DMP1 activates the complex of ITGAV + ITGB3.
  MEPE activates the complex of ITGAV + ITGB3.
  COL1A1 group activates CD44.
  CD44 is linked to Hyaluronic acid via Hyaluronic acid.
  FN1 activates CD44.
  LAMC1 group activates CD44.
  COL1A1 group activates SDC1/SDC4.
  FN1 activates SDC1/SDC4.
  CHAD activates the complex of ITGA2 + ITGB1.
  LAMC1 group activates the complex of ITGA3 + ITGB1.
  RELN activates the complex of ITGA3 + ITGB1.
  THBS1 group (THBS1, THBS2, THBS4, COMP, THBS3) activates the complex of ITGA3 + ITGB1.
  COL1A1 group activates the complex of ITGA3 + ITGB1.
  TNN group activates the complex of ITGA9 + ITGB1.
  SPP1 activates the complex of ITGA9 + ITGB1.
  COL1A1 group activates the complex of ITGA9 + ITGB1.
  LAMC1 group activates the complex of ITGA9 + ITGB1.
  TNN group activates the complex of ITGAV + ITGB3.
  THBS1 group activates the complex of ITGAV + ITGB3.
  VTN activates the complex of ITGA2B + ITGB3.
  FN1 activates the complex of ITGA2B + ITGB3.
  VWF activates the complex of ITGA2B + ITGB3.
  THBS1 group activates the complex of ITGA2B + ITGB3.
  THBS1 group activates SDC1/SDC4.
  TNN group activates SDC1/SDC4.
  LAMC1 group activates SV2C/SV2B/SV2A.
  FN1 activates the complex of ITGA3 + ITGB1.
  FN1 activates the complex of ITGA4 + ITGB1.
  SPP1 activates the complex of ITGA4 + ITGB1.
  COL1A1 group activates the complex of ITGA10 + ITGB1.
  COL1A1 group activates the complex of ITGA11 + ITGB1.
  FN1 activates the complex of ITGAV + ITGB1.
  VTN activates the complex of ITGAV + ITGB5.
  IBSP activates the complex of ITGAV + ITGB5.
  SPP1 activates the complex of ITGAV + ITGB5.
  FN1 activates the complex of ITGB6 + ITGAV.
  THBS1 group activates CD36.
  VWF activates the complex of GP9 + GP1BB + GP1BA.
  COL1A1 group activates GP6.
  FN1 activates the complex of ITGA5 + ITGB1.
  LAMC1 group activates the complex of ITGA6 + ITGB1.
  SPP1 activates the complex of ITGAV + ITGB1.
  VTN activates the complex of ITGAV + ITGB1.
  DSPP activates the complex of ITGAV + ITGB1.
  TNN group activates the complex of ITGB6 + ITGAV.
  COL1A1 group activates the complex of ITGB8 + ITGAV.
  FN1 activates the complex of ITGB8 + ITGAV.
  LAMC1 group activates the complex of ITGB8 + ITGAV.
  DSPP activates the complex of ITGB6 + ITGAV.
  LAMC1 group activates DAG1.
  AGRN activates DAG1.
  HSPG2 activates DAG1.
  THBS1 group activates CD47.
  LAMC1 group activates the complex of ITGA7 + ITGB1.
  FN1 activates the complex of ITGA4 + ITGB7.
  VTN activates the complex of ITGB8 + ITGAV.
  LAMC1 group activates the complex of ITGB4 + ITGA6.
  HMMR is linked to Hyaluronic acid via Hyaluronic acid.

Genes:
  VWF (121479856): von Willebrand factor [K03900]
  THBS2 (121485307): thrombospondin-2 isoform X1 [K04659]
  THBS4 (121490137): thrombospondin-4 [K04659]
  COMP (121495334): cartilage oligomeric matrix protein [K04659]
  THBS3 (121498105): thrombospondin-3 isoform X1 [K04659]
  LAMC1 (121491180): laminin subunit gamma-1 [K05635]
  LAMB1 (121501345): laminin subunit beta-1 isoform X1 [K05636]
  LAMA2 (121480664): laminin subunit alpha-2 isoform X1 [K05637]
  LAMA1 (121495728): laminin subunit alpha-1 [K05637]
  FN1 (121480523): fibronectin isoform X1 [K05717]
  ITGB1 (121497152): integrin beta-1 isoform X1 [K05719]
  COL1A1 (121473623): collagen alpha-1(I) chain [K06236]
  COL1A2 (121474775): collagen alpha-2(I) chain [K06236]
  COL4A2 (121477151): collagen alpha-2(IV) chain [K06237]
  COL4A1 (121477152): collagen alpha-1(IV) chain [K06237]
  COL4A5 (121482864): collagen alpha-5(IV) chain isoform X1 [K06237]
  COL4A6 (121483471): collagen alpha-6(IV) chain [K06237]
  COL4A4 (121497358): collagen alpha-4(IV) chain isoform X1 [K06237]
  COL4A3 (121497360): collagen alpha-3(IV) chain [K06237]
  COL6A5 (121478506): LOW QUALITY PROTEIN: collagen alpha-5(VI) chain [K06238]
  COL6A6 (121478785): collagen alpha-6(VI) chain [K06238]
  121478899: collagen alpha-4(VI) chain-like [K06238]
  COL6A2 (121479427): collagen alpha-2(VI) chain isoform X1 [K06238]
  COL6A1 (121479461): collagen alpha-1(VI) chain [K06238]
  COL6A3 (121497053): collagen alpha-3(VI) chain [K06238]
  LAMA5 (121477984): LOW QUALITY PROTEIN: laminin subunit alpha-5 [K06240]
  LAMA3 (121498940): laminin subunit alpha-3 isoform X1 [K06240]
  LAMA4 (121496067): laminin subunit alpha-4 isoform X1 [K06241]
  LAMB2 (121494844): laminin subunit beta-2 isoform X1 [K06243]
  LAMB3 (121492556): laminin subunit beta-3 [K06244]
  LAMB4 (121471443): laminin subunit beta-4 [K06245]
  LAMC2 (121471993): laminin subunit gamma-2 isoform X1 [K06246]
  LAMC3 (121473681): laminin subunit gamma-3 isoform X1 [K06247]
  CHAD (121473553): chondroadherin [K06248]
  RELN (121471407): LOW QUALITY PROTEIN: reelin [K06249; EC 3.4.21.-]
  SPP1 (121492441): osteopontin isoform X1 [K06250]
  VTN (121472853): vitronectin [K06251]
  TNN (121494690): tenascin-N [K06252]
  TNC (121495323): tenascin isoform X1 [K06252]
  TNR (121499751): tenascin-R [K06252]
  TNXB (121500730): tenascin-X isoform X1 [K06252]
  IBSP (121493397): bone sialoprotein 2 [K06253]
  AGRN (121499979): agrin [K06254]
  HSPG2 (121497853): basement membrane-specific heparan sulfate proteoglycan core protein [K06255]
  CD44 (121472197): CD44 antigen isoform X1 [K06256]
  SDC1 (121491091): syndecan-1 isoform X1 [K06257]
  SV2C (121489829): MFS transporter, VNT family, synaptic vesicle glycoprotein 2 [K06258]
  SV2B (121490136): MFS transporter, VNT family, synaptic vesicle glycoprotein 2 [K06258]
  SV2A (121491610): MFS transporter, VNT family, synaptic vesicle glycoprotein 2 [K06258]
  CD36 (121472089): platelet glycoprotein 4 [K06259]
  GP1BA (121500732): platelet glycoprotein Ib alpha chain [K06261]
  GP1BB (121475802): platelet glycoprotein Ib beta chain [K06262]
  GP9 (121495652): platelet glycoprotein IX [K06263]
  GP6 (121478709): platelet glycoprotein VI [K06264]
  DAG1 (121494501): dystroglycan 1 [K06265]
  CD47 (121489447): leukocyte surface antigen CD47 isoform X1 [K06266]
  HMMR (121486735): hyaluronan mediated motility receptor isoform X1 [K06267]
  ITGA2B (121472806): integrin alpha-IIb isoform X1 [K06476]
  ITGA1 (121486730): integrin alpha-1 isoform X1 [K06480]
  ITGA2 (121486855): integrin alpha-2 [K06481]
  ITGA3 (121473441): integrin alpha-3 [K06482]
  ITGA4 (121471988): integrin alpha-4 [K06483]
  ITGA5 (121479922): integrin alpha-5 [K06484]
  ITGA6 (121501705): integrin alpha-6 isoform X1 [K06485]
  ITGAV (121501614): integrin alpha-V isoform X1 [K06487]
  ITGB3 (121473834): integrin beta-3 isoform X1 [K06493]
  ITGB4 (121473356): integrin beta-4 isoform X1 [K06525]
  ITGA7 (121490880): LOW QUALITY PROTEIN: integrin alpha-7 [K06583]
  ITGA8 (121497862): integrin alpha-8 [K06584]
  ITGA9 (121478620): integrin alpha-9 isoform X1 [K06585]
  ITGA10 (121491109): integrin alpha-10 isoform X1 [K06586]
  ITGA11 (121485754): integrin alpha-11 [K06587]
  ITGB5 (121499625): integrin beta-5 isoform X1 [K06588]
  ITGB6 (121471938): integrin beta-6 isoform X1 [K06589]
  ITGB7 (121479976): integrin beta-7 isoform X1 [K06590]
  ITGB8 (121474509): integrin beta-8 isoform X1 [K06591]
  NPNT (121493094): nephronectin [K06824]
  COL9A3 (121478210): collagen alpha-3(IX) chain isoform X1 [K08131]
  COL9A2 (121480927): collagen alpha-2(IX) chain [K08131]
  COL9A1 (121497279): collagen alpha-1(IX) chain [K08131]
  SDC4 (121478085): syndecan 4 [K16338]
  THBS1 (121479866): thrombospondin-1 [K16857]
  COL2A1 (121480020): collagen alpha-1(II) chain [K19719]
  DMP1 (121493720): dentin matrix acidic phosphoprotein 1 [K23328]
  FRAS1 (121492892): extracelluar matrix protein FRAS1 [K23379]
  FREM1 (121494830): FRAS1-related extracelluar matrix protein 1/2 [K23380]
  FREM2 (121497376): FRAS1-related extracelluar matrix protein 1/2 [K23380]
  DSPP (121492672): dentin sialophosphoprotein [K23573]
  MEPE (121493434): matrix extracellular phosphoglycoprotein [K26442]

The pathway described above: ECM-receptor interaction - Vulpes lagopus (Arctic fox)
KEGG pathway vlg04512
Class: Environmental Information Processing > Signaling molecules and interaction
